# NRXN1
Organism: Homo sapiens
Evidence: text mining, prediction, high-throughput screens or automatic expansion of pathway diagrams; not curated as such by hand
Identifier: P58400
Protein name: Neurexin-1-beta

Text-mined or predicted regulation:
- PHOX2A (Paired mesoderm homeobox protein 2A) induces transcription of NRXN1 [ExTRI; PMID 11578868]
- Transcription factors without a cited paper, each regulates transcription of NRXN1: AHR, AR, ARNT, ASCL1, BMAL1, CDX2, CEBPB, EOMES, ERG, FOS, GATA2, GTF2B, HIF1A, IRF4, LEF1, MAFB, MAFF, MAFK, MBD2, MEIS1, NANOG, NCOA3, NME2, NR3C1, OTX2, PAX8, PDX1, POU2F1, POU4F2, POU5F1, PRDM1, SOX11, TEAD4, TERF1, TP63, TP73, XBP1, ZNF750 [ReMap, DoRothEA confidence D]; CEBPA, EGR1, PRDM14, STAT1 [PAZAR, DoRothEA confidence D]; CTCF, MITF, TAL1, TP53 [PAZAR, ReMap, DoRothEA confidence B]; ESRRA [ARACNe-GTEx, ReMap, DoRothEA confidence C]; FOXA1 [HOCOMOCO, JASPAR, PAZAR, ReMap, DoRothEA confidence B]; FOXA2, HOXB13, ONECUT1, SPI1 [JASPAR, ReMap, DoRothEA confidence C]; FOXP1 [HOCOMOCO, JASPAR, ReMap, DoRothEA confidence C]; HNF1B, SIX2 [HOCOMOCO, ReMap, DoRothEA confidence C]; REST [ENCODE-proximal, HOCOMOCO, JASPAR, ReMap, DoRothEA confidence C]; SOX2 [ARACNe-GTEx, PAZAR, ReMap, DoRothEA confidence B]